Organism: Rattus norvegicus (translated from human by orthology)
Evidence: text mining, prediction, high-throughput screens or automatic expansion of pathway diagrams; not curated as such by hand

Text-mined or predicted regulation:
Transcription factors without a cited paper, each regulates transcription of [this gene product]: A0A8I5ZMQ8, Egr1, Esr1, Ets1, Fos, Foxa1, Foxp1, Hnf4a, Mitf [PAZAR, DoRothEA confidence D]; Myc, Taf1 [ENCODE-proximal]; Pax6, Smad5, Zfp318 [ReMap, DoRothEA confidence D]

Target: Rps24
Identifier: P62850
Protein name: Small ribosomal subunit protein eS24